One subsystem of EMBL GEMs Capnocytophaga canimorsus Cc5, a genome-scale metabolic model of Capnocytophaga canimorsus Cc5: 8 reactions and 7 genes.
The model file names no subsystems; reactions are grouped by the subsystem or pathway that their identifiers have in BiGG, VMH, KEGG or MetaCyc, so a group may be only a fragment of its pathway.

1. Glucose 6 phosphate isomerase, EC 5.3.1.9
   D-Glucose 6-phosphate <=> Beta D glucose 6 phosphate  (cytosol)

2. Ribose-5-phosphate isomerase, EC 5.3.1.6
   Alpha-D-Ribose 5-phosphate <=> D-Ribulose 5-phosphate  (cytosol)
   Genes: WP_013996153.1

3. Ribulose 5-phosphate 3-epimerase, EC 5.1.3.1
   D-Ribulose 5-phosphate <=> D-Xylulose 5-phosphate  (cytosol)
   Genes: rpe [WP_013997231_1]

4. Transketolase, EC 2.2.1.1
   Alpha-D-Ribose 5-phosphate + D-Xylulose 5-phosphate <=> Glyceraldehyde 3-phosphate + Sedoheptulose 7-phosphate  (cytosol)
   Genes: WP_013997439.1 and WP_041913605.1

5. Transaldolase, EC 2.2.1.2
   Glyceraldehyde 3-phosphate + Sedoheptulose 7-phosphate <=> D-Erythrose 4-phosphate + D-Fructose 6-phosphate  (cytosol)
   Genes: WP_013996685.1

6. Sedoheptulose 1,7-bisphosphate D-glyceraldehyde-3-phosphate-lyase, EC 4.1.2.13
   Sedoheptulose 1,7-bisphosphate <=> Dihydroxyacetone phosphate + D-Erythrose 4-phosphate  (cytosol)
   Genes: WP_041913898.1

7. Transketolase, EC 2.2.1.1
   D-Erythrose 4-phosphate + D-Xylulose 5-phosphate <=> D-Fructose 6-phosphate + Glyceraldehyde 3-phosphate  (cytosol)
   Genes: WP_013997439.1 and WP_041913605.1

8. Phosphofructokinase (s7p), EC 2.7.1.11
   ATP + Sedoheptulose 7-phosphate => ADP + H+ + Sedoheptulose 1,7-bisphosphate  (cytosol)
   Genes: WP_013997129.1

Subsystem: Pentose phosphate pathway